Regulon: Csa12g017140 targets
Species: Camelina sativa
Database: PlantRegMap
Method: promoter motif matches that lie in conserved elements or pass the FunTFBS conservation filter

Targets with a functional binding site (FunTFBS) (30):
Csa17g094210, Csa01g002560, Csa06g022280, Csa14g007590, Csa09g021430, Csa14g043400, Csa07g062320, Csa20g002920, Csa18g023820, Csa20g008170, Csa11g018080, Csa16g006570, Csa14g020320, Csa17g008280, Csa05g052500, Csa19g013130, Csa17g095360, Csa14g054840, Csa09g084470, Csa11g042930, Csa19g013110, Csa07g010470, Csa15g002640, Csa14g020310, Csa06g004530,
Csa09g088440, Csa20g071920, Csa14g027040, Csa08g011250, Csa15g009000
